Vesicle trafficking > post-Golgi trafficking > vesicle tethering > RAB-GTPase activation
Lolium perenne, MapMan bin assignment (PLAZA 5.0)

Identifier: 22.3.4.2
Parent bin: Vesicle trafficking > post-Golgi trafficking > vesicle tethering
Child terms with annotated genes: Vesicle trafficking > post-Golgi trafficking > vesicle tethering > RAB-GTPase activation > RAB-GTPase-activating protein (RAB-GAP) (20)

Vesicle trafficking > post-Golgi trafficking > vesicle tethering > RAB-GTPase activation > RAB-GTPase-activating protein (RAB-GAP) (20):
V3.Lp_chr2_0G7684, V3.Lp_chr6_0G6518, V3.Lp_chr4_0G5048, V3.Lp_chr1_0G9890, V3.Lp_chr3_0G22128, V3.Lp_chr6_0G19916, V3.Lp_chr7_0.1G4344, V3.Lp_chr1_0G670, V3.Lp_chr2_0G17384, V3.Lp_chr5_0G16576, V3.Lp_chr3_0G18266, V3.Lp_chr2_0G7772, V3.Lp_chr5_0G17042, V3.Lp_chr5_0G4984, V3.Lp_chr1_0G14878, V3.Lp_chr7_0.1G3876, V3.Lp_chr6_0G14342, V3.Lp_chr2_0G14454, V3.Lp_chr4_0G19506, V3.Lp_chr5_0G11224
